# fatty acid beta degradation pathway

Organism: Chlorocebus sabaeus
Source: Rat Genome Database Pathway Ontology annotations
Evidence codes: ISO sequence orthology

Fatty acid degradation via beta oxidation, the most common fatty acid degradation pathway, occurs in four reactions resulting in the formation of acetyl-CoA and a fatty acyl-CoA two carbon shorter than the one that began the cycle. Acetyl-CoA can undergo further oxidation via the Krebs cycle or can be converted to ketone bodies.

Genes annotated directly (27):
- ACAA2 (acetyl-CoA acyltransferase 2): ISO from SMPDB; ISO PMID:11879205
- ACAD9 (acyl-CoA dehydrogenase family member 9): ISO PMID:14728676
- ACADL (acyl-CoA dehydrogenase long chain): ISO from SMPDB; ISO PMID:14728676; ISO PMID:3968063
- ACADM (acyl-CoA dehydrogenase medium chain): ISO from SMPDB; ISO PMID:14728676; ISO PMID:3968063
- ACADS (acyl-CoA dehydrogenase short chain): ISO from SMPDB; ISO PMID:14728676; ISO PMID:3968063
- ACADVL (acyl-CoA dehydrogenase very long chain): ISO PMID:14728676; ISO PMID:15850553
- ACSL1 (acyl-CoA synthetase long chain family member 1): ISO from SMPDB; ISO PMID:17762044
- ACSL3 (acyl-CoA synthetase long chain family member 3): ISO PMID:17762044
- ACSL4 (acyl-CoA synthetase long chain family member 4): ISO PMID:17762044
- ACSL5 (acyl-CoA synthetase long chain family member 5): ISO PMID:17762044
- ACSL6 (acyl-CoA synthetase long chain family member 6): ISO PMID:17762044
- ACSM3 (acyl-CoA synthetase medium chain family member 3): ISO PMID:17762044
- ACSM4 (acyl-CoA synthetase medium chain family member 4): ISO PMID:17762044
- ACSS2 (acyl-CoA synthetase short chain family member 2): ISO PMID:17762044
- CPT1A (carnitine palmitoyltransferase 1A): ISO from SMPDB; ISO PMID:19430727
- CPT1B (carnitine palmitoyltransferase 1B): ISO PMID:19430727
- CPT2 (carnitine palmitoyltransferase 2): ISO from SMPDB; ISO PMID:19430727
- ECHS1 (enoyl-CoA hydratase, short chain 1): ISO from SMPDB; ISO PMID:12379132
- ETFA (electron transfer flavoprotein subunit alpha): ISO PMID:14728676
- ETFB (electron transfer flavoprotein subunit beta): ISO PMID:14728676
- ETFDH (electron transfer flavoprotein dehydrogenase): ISO PMID:14728676
- HADH (hydroxyacyl-CoA dehydrogenase): ISO from SMPDB; ISO PMID:17491019
- HADHA (hydroxyacyl-CoA dehydrogenase trifunctional multienzyme complex subunit alpha): ISO from SMPDB; ISO PMID:10816122
- HADHB (hydroxyacyl-CoA dehydrogenase trifunctional multienzyme complex subunit beta): ISO from SMPDB; ISO PMID:10816122
- LOC103229287 (acyl-CoA synthetase medium chain family member 2B): ISO PMID:17762044
- LOC119618631 (acetyl-coenzyme A synthetase 2-like, mitochondrial): ISO PMID:17762044
- SLC25A20 (solute carrier family 25 member 20): ISO from SMPDB; ISO PMID:19430727

Genes annotated directly: ISO from SMPDB (11):
ABCD1, ABCD2, ACAT1, ACSM1, ACSS3, CRAT, CROT, HSD17B10, PEX11G, PEX13, PEX14

Identifier: PW:0000738
Parent terms: is a fatty acid degradation pathway
